A KEGG organism pathway
Organism: Callithrix jacchus (white-tufted-ear marmoset) (Eukaryotes > Animals > Mammals > Primates)
Genes are placed on KEGG's reference pathway by orthology. The organism may not use every step.

Interactions and regulation (reference wiring, genes placed by orthology):
* FABP2 binds Fatty acid.
* FABP1 binds Fatty acid.

Genes:
* ACAT1 (100389935): acetyl-CoA acetyltransferase, mitochondrial isoform X1 [K00626; EC 2.3.1.9]
* ACAT2 (100410799): acetyl-CoA acetyltransferase, cytosolic [K00626; EC 2.3.1.9]
* PLA2G12B (100394893): group XIIB secretory phospholipase A2-like protein isoform X3 [K01047; EC 3.1.1.4]
* PLA2G2E (100395483): group IIE secretory phospholipase A2 [K01047; EC 3.1.1.4]
* PLA2G2A (100395844): phospholipase A2, membrane associated [K01047; EC 3.1.1.4]
* PLA2G3 (100396610): group 3 secretory phospholipase A2 [K01047; EC 3.1.1.4]
* PLA2G10 (100397680): group 10 secretory phospholipase A2 isoform X1 [K01047; EC 3.1.1.4]
* PLA2G5 (100410471): phospholipase A2 group V isoform X4 [K01047; EC 3.1.1.4]
* PLA2G2D (100410833): group IID secretory phospholipase A2 [K01047; EC 3.1.1.4]
* PLA2G2F (100411195): group IIF secretory phospholipase A2 [K01047; EC 3.1.1.4]
* PLA2G1B (100411811): phospholipase A2 [K01047; EC 3.1.1.4]
* PLPP3 (100395846): phospholipid phosphatase 3 [K01080; EC 3.1.3.4, 3.1.3.113, 3.1.3.114, 3.1.3.115]
* PLPP1 (100401080): phospholipid phosphatase 1 isoform X4 [K01080; EC 3.1.3.4, 3.1.3.113, 3.1.3.114, 3.1.3.115]
* PLPP2 (100410546): phospholipid phosphatase 2 isoform X1 [K01080; EC 3.1.3.4, 3.1.3.113, 3.1.3.114, 3.1.3.115]
* LOC100410701 (100410701): phospholipid phosphatase 2-like isoform X1 [K01080; EC 3.1.3.4, 3.1.3.113, 3.1.3.114, 3.1.3.115]
* ABCA1 (100403133): ATP-binding cassette, subfamily A (ABC1), member 1 [K05641]
* ABCG5 (100402892): ATP-binding cassette sub-family G member 5 isoform X1 [K05683]
* ABCG8 (100402530): ATP-binding cassette sub-family G member 8 [K05684]
* CD36 (100387385): platelet glycoprotein 4 [K06259]
* SLC27A1 (100402934): solute carrier family 27 (fatty acid transporter), member 1/4 [K08745; EC 6.2.1.-]
* SLC27A4 (100405669): solute carrier family 27 (fatty acid transporter), member 1/4 [K08745; EC 6.2.1.-]
* FABP1 (100409062): fatty acid-binding protein 1, liver [K08750]
* FABP2 (100391780): fatty acid-binding protein 2, intestinal [K08751]
* APOA1 (100386212): apolipoprotein A-I [K08757]
* APOA4 (100385258): apolipoprotein A-IV [K08760]
* DGAT1 (100402659): diacylglycerol O-acyltransferase 1 isoform X2 [K11155; EC 2.3.1.20, 2.3.1.75, 2.3.1.76]
* DGAT2 (100414192): diacylglycerol O-acyltransferase 2 [K11160; EC 2.3.1.20, 2.3.1.75]
* CEL (100412304): bile salt-activated lipase isoform X1 [K12298; EC 3.1.1.3, 3.1.1.13]
* AGPAT2 (100401440): 1-acyl-sn-glycerol-3-phosphate acyltransferase beta isoform X1 [K13509; EC 2.3.1.51]
* AGPAT1 (100412924): 1-acyl-sn-glycerol-3-phosphate acyltransferase alpha [K13509; EC 2.3.1.51]
* SCARB1 (100389325): scavenger receptor class B member 1 isoform X1 [K13885]
* PNLIP (100391752): pancreatic triacylglycerol lipase [K14073; EC 3.1.1.3]
* PNLIPRP1 (100392115): inactive pancreatic lipase-related protein 1 [K14074; EC 3.1.1.3]
* 100392481: pancreatic lipase-related protein 2 isoform X2 [K14075; EC 3.1.1.3]
* LIPF (100394535): gastric triacylglycerol lipase [K14452; EC 3.1.1.3]
* GOT2 (100387939): aspartate aminotransferase, mitochondrial [K14455; EC 2.6.1.1]
* MOGAT3 (100415057): 2-acylglycerol O-acyltransferase 3 isoform X1 [K14456; EC 2.3.1.20, 2.3.1.22]
* MOGAT2 (100414557): 2-acylglycerol O-acyltransferase 2 isoform X1 [K14457; EC 2.3.1.22]
* CLPS (100403039): colipase [K14460]
* NPC1L1 (100391007): Niemann-Pick C1-like protein 1 [K14461]
* APOB (100399617): apolipoprotein B [K14462]
* MTTP (100389249): microsomal triglyceride transfer protein large subunit [K14463]

Name of this pathway: Fat digestion and absorption - Callithrix jacchus (white-tufted-ear marmoset)
KEGG pathway cjc04975
Class: Organismal Systems > Digestive system

Fat is an important energy source from food. More than 95% of dietary fat is long-chain triacylglycerols (TAG), the remaining being phospholipids (4.5%) and sterols. In the small intestine lumen, dietary TAG is hydrolyzed to fatty acids (FA) and monoacylglycerols (MAG) by pancreatic lipase. These products are then emulsified with the help of phospholipids (PL) and bile acids (BA) present in bile to form micelles. Free FAs and MAGs are taken up by the enterocyte where they are rapidly resynthesized in endoplasmic reticulum (ER) to form TAG. PLs from the diet as well as bile - mainly LPA - too are absorbed by the enterocyte and are acylated to form phosphatidic acid (PA), which is also converted into TAG. Absorbed cholesterol (CL) is acylated to cholesterol esters (CE). Within the ER, TAG joins CE and apolipoprotein B (ApoB) to form chylomicrons that enter circulation through the lymph.
